L-methionine biosynthesis via de novo pathway in Corynespora cassiicola Philippines

Class: Amino-acid biosynthesis. Proteins placed by automatic annotation (unreviewed entries).

Sub-pathway: L-homoserine from L-aspartate
Step 2 of 3: aspartate-semialdehyde dehydrogenase (EC 1.2.1.11). Genes: BS50DRAFT_547956 (A0A2T2NXJ2)
  L-aspartate 4-semialdehyde + phosphate + NADP(+) = 4-phospho-L-aspartate + NADPH + H(+) [RHEA:24284]
Step 3 of 3: homoserine dehydrogenase (EC 1.1.1.3). Genes: BS50DRAFT_524067 (A0A2T2NN42)
  L-homoserine + NADP(+) = L-aspartate 4-semialdehyde + NADPH + H(+) [RHEA:15761]

Not placed at a step:
Other members. Genes: BS50DRAFT_499297 (A0A2T2NFJ3)
